IgSF CAM signaling - Petaurus breviceps papuanus (sugar glider)
KEGG pathway pbrv04517
Organism: Petaurus breviceps papuanus (sugar glider) (Eukaryotes > Animals > Mammals > other Metatheria)
Genes are placed on KEGG's reference pathway by orthology. The organism may not use every step.

## Interactions and regulation (reference wiring, genes placed by orthology)
- Key: -> activation, -| inhibition, => induced expression, =| repressed expression, --- binding, -+- dissociation, ..> indirect effect, -/- lost interaction, ... state change.
- NRCAM --- NRCAM
- NRCAM -> PLXNA3 group (PLXNA3, PLXNA2, PLXNA1, PLXNA4); ANK2/ANK3; EZR; KCNQ2/KCNQ3
- ANK2/ANK3 --- SPTBN1 group (SPTBN1, SPTBN4, SPTBN5, SPTAN1, SPTBN2)
- EZR --- 138164246 [ACTB_G1]/138167851 [ACTB_G1]/138168839 [ACTB_G1]
- F11R --- F11R
- F11R -> AFDN; RAPGEF6/RAPGEF2; the complex of PARD3 + PARD6B/PARD6A/PARD6G + PRKCI; TJP2
- RAPGEF6/RAPGEF2 -> RAP1A/RAP1B
- AFDN -> RAP1A/RAP1B
- NFASC --- NRCAM
- CNTN1 --- NRCAM
- GLDN --- NRCAM
- NTN1 --- DCC/138173606 [DCC]
- DCC/138173606 [DCC] -> PTK2; NCK1; PAK1; PLCG1/PLCG2
- PTK2 -> FYN/SRC
- FYN/SRC -> RHOA/138169606 [RHOA]
- PLCG1/PLCG2 -> D-myo-Inositol 1,4,5-trisphosphate
- PAK1 -> CDC42; RAC1
- NCK1 -> CDC42; RAC1
- NTN1 --- the complex of UNC5B group (UNC5B, UNC5D, UNC5A, UNC5C) + DCC/138173606 [DCC]
- the complex of UNC5B group + DCC/138173606 [DCC] -> PTPN11/138154429 [PTPN11]
- SRC -> the complex of UNC5B group + DCC/138173606 [DCC] (phosphorylation)
- PTK2 -> the complex of UNC5B group + DCC/138173606 [DCC] (phosphorylation)
- ITGA5/ITGB3 --- F11R
- ITGAL/ITGB2 --- F11R
- JAM2/JAM3 --- JAM2
- JAM2 -> the complex of PARD3 + PARD6B/PARD6A/PARD6G + PRKCI; TJP2
- ITGA4/ITGB1 --- JAM2
- JAM2/JAM3 --- JAM3
- JAM3 -> the complex of PARD3 + PARD6B/PARD6A/PARD6G + PRKCI; TJP2
- CXADR --- JAM3
- ITGB2/138158899 [ITGAM] --- JAM3
- L1CAM --- L1CAM
- L1CAM -> KDR; FGFR1; the complex of NRP1 + PLXNA3 group; ANK2/ANK3; EZR
- CNTN1 --- L1CAM
- GLDN --- NFASC
- NFASC -> ANK2/ANK3; EZR; SCN8A
- SLIT1/SLIT2 --- ROBO1/ROBO2
- ROBO1/ROBO2 -> ABL1
- ROBO1/ROBO2 -| AKT3/AKT2/AKT1
- ABL1 -| CTNNB1 (phosphorylation)
- CTNNB1 --- CDH2
- AKT3/AKT2/AKT1 -| GSK3B (phosphorylation)
- GSK3B -| CTNNB1 (phosphorylation)
- ROBO3 -> ROBO1/ROBO2
- ITGB2/138158898 [ITGAX] --- JAM3
- ITGA5/ITGB3 --- JAM3
- JAML/JAM3 --- CXADR
- CXADR -> MPDZ; MAGI1; RAPGEF6
- MAGI1 -> RAP1A/RAP1B
- RAPGEF6 -> RAP1A/RAP1B
- CXADR --- CXADR
- NRCAM --- NFASC
- the complex of CNTNAP1 + CNTN1 --- NFASC
- SLIT2 --- ROBO2
- ROBO2 -| NCK1
- NCK1 -> the complex of WASL + PAK4 group (PAK4, PAK6, PAK1, PAK2, PAK3, PAK5)
- the complex of WASL + PAK4 group -> 138164246 [ACTB_G1]/138167851 [ACTB_G1]/138168839 [ACTB_G1]
- NPHS1 -> NCK1
- CLMP --- CLMP
- JAML --- JAML
- CXADR --- JAML
- CNTN1 --- CNTN1
- CNTN1 -> EPB41L2/EPB41L1/EPB41L3; FYN
- EPB41L2/EPB41L1/EPB41L3 --- SPTAN1/SPTBN2
- NFASC --- CNTN1
- L1CAM --- CNTN1
- NRCAM --- CNTN1
- PTPRZ1 --- CNTN1
- CNTNAP1 -> CNTN1
- SLIT2 --- ROBO1
- ROBO1 -> UNC5B group; CDC42; PXN; GIT1
- UNC5B group -| KDR
- GIT1 -| ARF6
- ARF6 -> RAC1
- PXN -| ARF6
- CDC42 -> BAIAP2
- BAIAP2 -> 138164246 [ACTB_G1]/138167851 [ACTB_G1]/138168839 [ACTB_G1] (indirect effect)
- ITGA4/ITGB1 --- JAML
- PTPRD/PTPRS --- PTPRD/PTPRS
- PTPRD/PTPRS -> PPFIA1 group (PPFIA1, PPFIA4, PPFIA2, PPFIA3); the complex of CASKIN1/CASKIN2 + CASK; TRIO
- PPFIA1 group -> ERC1; RIMS1; GIT1; GRIP1/GRIP2
- TRIO -> RHOA/138169606 [RHOA]; RAC1
- LRRC4B --- PTPRD/PTPRS
- NPHS1 --- NPHS1
- NPHS1 -> CD2AP; the complex of PARD3 + PARD6B/PARD6A/PARD6G + PRKCI
- NCK1 -> WASL (indirect effect)
- WASL -> ARPC5 group (ARPC5, ARPC5L, ARPC4, ARPC3, ARPC1B, ARPC1A, ACTR3B, ACTR2, ARPC2, 138146099 [ACTR3]) (indirect effect)
- ARPC5 group -> 138164246 [ACTB_G1]/138167851 [ACTB_G1]/138168839 [ACTB_G1]
- CD2AP -> NPHS2 (indirect effect)
- NPHS2 -> TRPC6; 138164246 [ACTB_G1]/138167851 [ACTB_G1]/138168839 [ACTB_G1]
- MAGI1/138176033 [AIP1] -> 138164246 [ACTB_G1]/138167851 [ACTB_G1]/138168839 [ACTB_G1]
- NTRK3 --- PTPRS
- PTPRS -> CTNNB1 (dephosphorylation)
- CTNNB1 --- CDH1
- SLITRK1 group (SLITRK1, SLITRK5, SLITRK6, SLITRK2) --- PTPRS
- IL1RAPL1/IL1RAPL2 --- PTPRD
- PTPRD -> MTSS1/MTSS2
- IL1RAP --- PTPRD
- NLGN4X/NLGN1/NLGN2 --- PTPRD
- MPZ --- MPZ
- MPZ -> 138170691 [PMP2]; PMP22
- FGA/FGB/FGG --- ICAM1
- ICAM1 -> PRKCA/PRKCB/PRKCG (indirect effect) via Calcium cation
- ICAM1 -> RHOA/RAC1/138169606 [RHOA] (indirect effect)
- ICAM1 -> MSN/RDX/EZR; ACTN4/ACTN1
- RHOA/RAC1/138169606 [RHOA] -> PTK2; BCAR1/138163037 [BCAR1]; PXN; MYLK group (MYLK, MYLK2, MYLK3, MYLK4) (indirect effect)
- RHOA/RAC1/138169606 [RHOA] -> MSN/RDX/EZR; ACTN4/ACTN1
- ACTN4/ACTN1 --- 138164246 [ACTB_G1]/138167851 [ACTB_G1]/138168839 [ACTB_G1]
- MSN/RDX/EZR --- 138164246 [ACTB_G1]/138167851 [ACTB_G1]/138168839 [ACTB_G1]
- PRKCA/PRKCB/PRKCG -> MAPK14 group (MAPK14, MAPK13, MAPK11, MAPK12); MAPK8/MAPK9/MAPK10; MAPK3/MAPK1 (indirect effect)
- ITGB2/138158899 [ITGAM] --- ICAM1; ICAM2
- ICAM2 -> MSN/RDX/EZR; ACTN4/ACTN1
- ITGAL/ITGB2 --- ICAM1; ICAM2; ICAM3
- ICAM3 -> MSN/RDX/EZR; ACTN4/ACTN1
- SLITRK1/SLITRK3/SLITRK2 --- PTPRD
- NECTIN3/NECTIN1/NECTIN4 --- NECTIN1
- NECTIN1 -> AFDN
- AFDN -> LMO7; SSX2IP; ACTN4/ACTN1; SORBS1; VCL; CDC42
- SSX2IP -> 138164246 [ACTB_G1]/138167851 [ACTB_G1]/138168839 [ACTB_G1]
- LMO7 -> 138164246 [ACTB_G1]/138167851 [ACTB_G1]/138168839 [ACTB_G1]
- ACTN4/ACTN1 -> 138164246 [ACTB_G1]/138167851 [ACTB_G1]/138168839 [ACTB_G1]
- CDC42 -> IQGAP1 (indirect effect)
- RAP1A/RAP1B -> IQGAP1 (indirect effect)
- SORBS1 -> 138164246 [ACTB_G1]/138167851 [ACTB_G1]/138168839 [ACTB_G1]
- VCL -> 138164246 [ACTB_G1]/138167851 [ACTB_G1]/138168839 [ACTB_G1]
- CD96 --- NECTIN1
- NECTIN3/NECTIN2/138161924 [NECTIN2] --- NECTIN2/138161924 [NECTIN2]
- NECTIN2/138161924 [NECTIN2] -> AFDN
- TIGIT/138143274 [TIGIT] --- NECTIN2/138161924 [NECTIN2]
- GD1b/D-Galactosyl-N-acetyl-D-galactosaminyl-(N-acetylneuraminyl)-D-galactosyl-D-glucosylceramide/N-Acetylneuraminyl-D-galactosyl-N-acetyl-D-galactosaminyl-(N-acetylneuraminyl)-D-galactosyl-D-glucosylceramide --- MAG
- MAG -> TUBA4A group (TUBA4A, TUBB1, TUBB4B, TUBB, TUBB4A, TUBB3, TUBB6, 138151099 [TUBA], 138164673 [TUBA], 138164679 [TUBA], 138165900 [TUBA], 138171337 [TUBA], 138173540 [TUBB], 138173547 [TUBB]); 138143361 [DYNLL]/138143548 [DYNLL]/138153119 [DYNLL]
- CD209 --- ICAM2; ICAM3
- NECTIN3 group (NECTIN3, NECTIN1, NECTIN2, NECTIN4, 138161924 [NECTIN2]) --- NECTIN3
- NECTIN3 -> AFDN
- TIGIT/138143274 [TIGIT] --- NECTIN3
- NECTIN1/NECTIN4 --- NECTIN4
- NECTIN4 -> AFDN
- CADM4 group (CADM4, CADM1, CADM2, CADM3, NECTIN1) --- CADM3
- CADM3 -> CASK; MPP3/PALS2; EPB41L2/EPB41L1/EPB41L3
- MPP3/PALS2 -> 138164246 [ACTB_G1]/138167851 [ACTB_G1]/138168839 [ACTB_G1] (indirect effect)
- CASK -> 138164246 [ACTB_G1]/138167851 [ACTB_G1]/138168839 [ACTB_G1] (indirect effect)
- EPB41L2/EPB41L1/EPB41L3 -> 138164246 [ACTB_G1]/138167851 [ACTB_G1]/138168839 [ACTB_G1] (indirect effect)
- CADM1 group (CADM1, CADM2, NECTIN3, CADM3) --- CADM1
- CADM1 -> CASK; MPP3/PALS2; EPB41L2/EPB41L1/EPB41L3
- 138141994 [LY9] --- 138141994 [LY9]
- 138141994 [LY9] -> SH2D1A; SH2D1B; PTPN6/PTPN11/138154429 [PTPN11]; INPP5D; CSK
- SH2D1A -> FYN/LCK
- FYN/LCK -> 138175813 [PRKCQ]/138176134 [PRKCQ]; INPP5D (phosphorylation)
- INPP5D -> DOK2 (indirect effect)
- DOK2 -> RASA1 (indirect effect)
- SH2D1B -> FYN
- FYN -> PLCG1/PLCG2 (phosphorylation)
- PLCG1/PLCG2 -> Calcium cation (indirect effect)
- PLCG1/PLCG2 -> MAPK3/MAPK1 (indirect effect)
- 138141993 [SLAMF7] --- 138141993 [SLAMF7]
- 138141993 [SLAMF7] -> SH2D1A; SH2D1B; PTPN6/PTPN11/138154429 [PTPN11]; INPP5D; CSK
- CD244 -> SH2D1A; SH2D1B; PTPN6/PTPN11/138154429 [PTPN11]; INPP5D; CSK
- CRTAM --- CADM1
- GRB2 -> LCP2
- GRB2 -> PIK3R2 group (PIK3R2, PIK3R1, PIK3CB, PIK3CD, PIK3CA, 138165020 [PIK3R1_2_3], 138165383 [PIK3R1_2_3]) (indirect effect)
- PIK3R2 group -> AKT3/AKT2/AKT1 (indirect effect)
- AKT3/AKT2/AKT1 -| FOXO1 (phosphorylation)
- LCP2 -> VAV2/VAV1/VAV3 (indirect effect)
- VAV2/VAV1/VAV3 -> PLCG1/PLCG2 (indirect effect)
- CD80 --- CD28
- CD28 -> PIK3R2 group; GRB2
- PIK3R2 group -> PDPK1 (indirect effect)
- PDPK1 -> AKT3/AKT2/AKT1 (indirect effect)
- CD86 --- CD28
- NECTIN3/NECTIN2/138161924 [NECTIN2] --- TIGIT/138143274 [TIGIT]
- TIGIT/138143274 [TIGIT] -> GRB2
- GRB2 -> INPP5D
- INPP5D -| MAP2K1/MAP2K2; PIK3R2 group; TRAF6 (indirect effect)
- NECTIN1 --- CD96
- CD96 -> GRB2

## Genes
- MYLK (138143712): (RefSeq) myosin light chain kinase, smooth muscle isoform X1 [K00907; EC 2.7.11.18]
- MYLK2 (138150449): (RefSeq) myosin light chain kinase 2, skeletal\/cardiac muscle [K00907; EC 2.7.11.18]
- MYLK3 (138157095): (RefSeq) myosin light chain kinase 3 [K00907; EC 2.7.11.18]
- MYLK4 (138173566): (RefSeq) myosin light chain kinase family member 4 isoform X1 [K00907; EC 2.7.11.18]
- PIK3CB (138142833): phosphatidylinositol-4,5-bisphosphate 3-kinase catalytic subunit alpha/beta/delta [K00922; EC 2.7.1.153]
- PIK3CD (138154225): phosphatidylinositol-4,5-bisphosphate 3-kinase catalytic subunit alpha/beta/delta [K00922; EC 2.7.1.153]
- PIK3CA (138174464): phosphatidylinositol-4,5-bisphosphate 3-kinase catalytic subunit alpha/beta/delta [K00922; EC 2.7.1.153]
- PLCG1 (138142530): phosphatidylinositol phospholipase C, gamma-1 [K01116; EC 3.1.4.11]
- CTNNB1 (138161591): catenin beta 1 [K02105]
- PIK3R2 (138143450): phosphoinositide-3-kinase regulatory subunit alpha/beta/delta [K02649]
- 138165020: phosphoinositide-3-kinase regulatory subunit alpha/beta/delta [K02649]
- 138165383: phosphoinositide-3-kinase regulatory subunit alpha/beta/delta [K02649]
- PIK3R1 (138167502): phosphoinositide-3-kinase regulatory subunit alpha/beta/delta [K02649]
- PRKCA (138152611): (RefSeq) protein kinase C alpha type isoform X1 [K02677; EC 2.7.11.13]
- GSK3B (138147461): (RefSeq) glycogen synthase kinase-3 beta isoform X1 [K03083; EC 2.7.11.26]
- INPP5D (138173257): phosphatidylinositol-3,4,5-trisphosphate 5-phosphatase 1 [K03084; EC 3.1.3.86]
- TRAF6 (138163841): TNF receptor-associated factor 6 [K03175; EC 2.3.2.27]
- FGA (138174675): fibrinogen alpha chain [K03903]
- FGB (138174844): fibrinogen beta chain [K03904]
- FGG (138174846): fibrinogen gamma chain [K03905]
- PARD3 (138159999): partitioning defective protein 3 [K04237]
- RASA1 (138158820): Ras GTPase-activating protein 1 [K04352]
- RAP1A (138162251): Ras-related protein Rap-1A [K04353]
- FGFR1 (138152113): (RefSeq) fibroblast growth factor receptor 1 isoform X1 [K04362; EC 2.7.10.1]
- GRB2 (138152519): growth factor receptor-bound protein 2 [K04364]
- MAP2K1 (138169106): (RefSeq) dual specificity mitogen-activated protein kinase kinase 1 isoform X1 [K04368; EC 2.7.12.2]
- MAP2K2 (138160244): (RefSeq) dual specificity mitogen-activated protein kinase kinase 2 isoform X1 [K04369; EC 2.7.12.2]
- MAPK3 (138142603): (RefSeq) mitogen-activated protein kinase 3 isoform X1 [K04371; EC 2.7.11.24]
- MAPK1 (138171419): (RefSeq) mitogen-activated protein kinase 1 [K04371; EC 2.7.11.24]
- RAC1 (138158739): Ras-related C3 botulinum toxin substrate 1 [K04392]
- CDC42 (138154061): cell division control protein 42 [K04393]
- PAK1 (138148300): (RefSeq) serine\/threonine-protein kinase PAK 1 isoform X1 [K04409; EC 2.7.11.1]
- PAK2 (138143756): (RefSeq) serine\/threonine-protein kinase PAK 2 [K04410; EC 2.7.11.1]
- MAPK8 (138145585): (RefSeq) mitogen-activated protein kinase 8 isoform X1 [K04440; EC 2.7.11.24]
- MAPK9 (138153422): (RefSeq) mitogen-activated protein kinase 9 isoform X1 [K04440; EC 2.7.11.24]
- MAPK10 (138165197): (RefSeq) mitogen-activated protein kinase 10 isoform X1 [K04440; EC 2.7.11.24]
- MAPK14 (138150120): (RefSeq) mitogen-activated protein kinase 14 isoform X1 [K04441; EC 2.7.11.24]
- MAPK13 (138150124): (RefSeq) mitogen-activated protein kinase 13 isoform X1 [K04441; EC 2.7.11.24]
- MAPK11 (138173051): (RefSeq) mitogen-activated protein kinase 11 [K04441; EC 2.7.11.24]
- MAPK12 (138173052): (RefSeq) mitogen-activated protein kinase 12 isoform X1 [K04441; EC 2.7.11.24]
- AKT3 (138143237): (RefSeq) RAC-gamma serine\/threonine-protein kinase [K04456; EC 2.7.11.1]
- AKT2 (138154252): (RefSeq) RAC-beta serine\/threonine-protein kinase [K04456; EC 2.7.11.1]
- AKT1 (138173755): (RefSeq) RAC-alpha serine\/threonine-protein kinase isoform X1 [K04456; EC 2.7.11.1]
- RHOA (138167109): Ras homolog gene family, member A [K04513]
- 138169606: Ras homolog gene family, member A [K04513]
- APP (138151516): amyloid beta A4 protein [K04520]
- IL1RAP (138157649): interleukin 1 receptor accessory protein [K04723]
- SCN8A (138164622): voltage-gated sodium channel type VIII alpha [K04840]
- KCNA1 (138175635): potassium voltage-gated channel Shaker-related subfamily A member 1 [K04874]
- KCNA2 (138162883): potassium voltage-gated channel Shaker-related subfamily A member 2 [K04875]
- KCNA4 (138163796): potassium voltage-gated channel Shaker-related subfamily A member 4 [K04877]
- KCNA6 (138175637): potassium voltage-gated channel Shaker-related subfamily A member 6 [K04879]
- KCNQ2 (138149512): potassium voltage-gated channel KQT-like subfamily member 2 [K04927]
- KCNQ3 (138156128): potassium voltage-gated channel KQT-like subfamily member 3 [K04928]
- TRPC6 (138154737): transient receptor potential cation channel subfamily C member 6 [K04969]
- KDR (138175017): (RefSeq) vascular endothelial growth factor receptor 2 isoform X1 [K05098; EC 2.7.10.1]
- NTRK3 (138169252): (RefSeq) NT-3 growth factor receptor isoform X1 [K05101; EC 2.7.10.1]
- IL1RAPL1 (138144344): interleukin 1 receptor accessory protein-like [K05170]
- IL1RAPL2 (138176687): interleukin 1 receptor accessory protein-like [K05170]
- CD80 (138147458): CD80 antigen [K05412]
- CD86 (138154664): CD86 antigen [K05413]
- BAIAP2 (138142958): BAI1-associated protein 2 [K05627]
- 138176033: membrane-associated guanylate kinase, WW and PDZ domain-containing protein 2-like [K05629]
- MAGI1 (138158151): atrophin-1 interacting protein 3 (BAI1-associated protein 1) [K05631]
- CDH1 (138159283): cadherin 1, type 1, E-cadherin [K05689]
- 138164246: actin, cytoplasmic 2-like [K05692]
- 138167851: LOW QUALITY PROTEIN: actin, cytoplasmic 1-like [K05692]
- 138168839: actin, cytoplasmic 2-like [K05692]
- PTPN6 (138171968): tyrosine-protein phosphatase non-receptor type 6 [K05697; EC 3.1.3.48]
- ACTN4 (138154071): actinin alpha 1/4 [K05699]
- ACTN1 (138164311): actinin alpha 1/4 [K05699]
- VCL (138146411): vinculin [K05700]
- AFDN (138147824): afadin [K05702]
- FYN (138152936): (RefSeq) tyrosine-protein kinase Fyn isoform X1 [K05703; EC 2.7.10.2]
- SRC (138142500): (RefSeq) proto-oncogene tyrosine-protein kinase Src isoform X1 [K05704; EC 2.7.10.2]
- ITGAL (138158598): integrin alpha L [K05718]
- ITGB1 (138159995): integrin beta 1 [K05719]
- PTK2 (138155932): (RefSeq) focal adhesion kinase 1 isoform X1 [K05725; EC 2.7.10.2]
- BCAR1 (138160860): breast cancer anti-estrogen resistance 1 [K05726]
- 138163037: breast cancer anti-estrogen resistance 1 [K05726]
- CSK (138148482): (RefSeq) tyrosine-protein kinase CSK [K05728; EC 2.7.10.4]
- VAV2 (138147066): guanine nucleotide exchange factor VAV [K05730]
- VAV1 (138157530): guanine nucleotide exchange factor VAV [K05730]
- VAV3 (138162929): guanine nucleotide exchange factor VAV [K05730]
- PAK3 (138143912): (RefSeq) serine\/threonine-protein kinase PAK 3 isoform X1 [K05733; EC 2.7.11.1]
- PAK4 (138154089): (RefSeq) serine\/threonine-protein kinase PAK 4 isoform X1 [K05734; EC 2.7.11.1]
- PAK6 (138175255): (RefSeq) serine\/threonine-protein kinase PAK 6 [K05735; EC 2.7.11.1]
- PAK5 (138151859): (RefSeq) serine\/threonine-protein kinase PAK 5 isoform X1 [K05736; EC 2.7.11.1]
- GIT1 (138162509): G protein-coupled receptor kinase interactor 1 [K05737]
- ARPC5 (138150989): actin related protein 2/3 complex, subunit 5 [K05754]
- ARPC5L (138157196): actin related protein 2/3 complex, subunit 5 [K05754]
- ARPC4 (138158073): actin related protein 2/3 complex, subunit 4 [K05755]
- ARPC3 (138156499): actin related protein 2/3 complex, subunit 3 [K05756]
- ARPC1B (138158625): actin related protein 2/3 complex, subunit 1A/1B [K05757]
- ARPC1A (138158636): actin related protein 2/3 complex, subunit 1A/1B [K05757]
- ARPC2 (138151641): actin related protein 2/3 complex, subunit 2 [K05758]
- PXN (138156491): paxillin [K05760]
- RDX (138155055): radixin [K05762]
- MSN (138170975): moesin [K05763]
- LYN (138170554): (RefSeq) tyrosine-protein kinase Lyn isoform X1 [K05854; EC 2.7.10.2]
- LCK (138146308): (RefSeq) tyrosine-protein kinase Lck [K05856; EC 2.7.10.2]
- PLCG2 (138149213): phosphatidylinositol phospholipase C, gamma-2 [K05859; EC 3.1.4.11]
- PRKCI (138157769): (RefSeq) protein kinase C iota type isoform X1 [K06069; EC 2.7.11.13]
- NECTIN1 (138147543): poliovirus receptor-related protein 1 [K06081]
- LMO7 (138145166): F-box protein 20 [K06084]
- SSX2IP (138166173): synovial sarcoma, X breakpoint 2 interacting protein [K06085]
- SORBS1 (138169640): sorbin and SH3 domain containing protein 1 [K06086]
- F11R (138147842): junctional adhesion molecule 1 [K06089]
- PARD6B (138149415): partitioning defective protein 6 [K06093]
- PARD6A (138159411): partitioning defective protein 6 [K06093]
- PARD6G (138166534): partitioning defective protein 6 [K06093]
- MPDZ (138163209): multiple PDZ domain protein [K06095]
- TJP2 (138160307): tight junction protein 2 [K06098]
- CASK (138144419): (RefSeq) peripheral plasma membrane protein CASK isoform X1 [K06103; EC 2.7.11.1]
- SPTAN1 (138147157): spectrin alpha, non-erythrocytic (fodrin) [K06114]
- SPTBN1 (138148839): spectrin beta, non-erythrocytic 1/4/5 [K06115]
- SPTBN4 (138154568): spectrin beta, non-erythrocytic 1/4/5 [K06115]
- SPTBN5 (138175257): spectrin beta, non-erythrocytic 1/4/5 [K06115]
- PDPK1 (138176766): (RefSeq) 3-phosphoinositide-dependent protein kinase 1 [K06276; EC 2.7.11.1]
- CD2 (138162806): T-cell surface glycoprotein CD2 [K06449]
- 138158899: integrin alpha M [K06461]
- 138158898: integrin alpha X [K06462]
- ITGB2 (138170803): integrin beta 2 [K06464]
- CD28 (138151610): CD28 antigen [K06470]
- ITGA4 (138146561): integrin alpha 4 [K06483]
- ITGA5 (138171677): integrin alpha 5 [K06484]
- ICAM3 (138157485): intercellular adhesion molecule 3 [K06486]
- ICAM1 (138157489): intercellular adhesion molecule 1 [K06490]
- NCAM2 (138151502): neural cell adhesion molecule [K06491]
- NCAM1 (138154798): neural cell adhesion molecule [K06491]
- ITGB3 (138152439): integrin beta 3 [K06493]
- CD96 (138147383): CD96 antigen [K06517]
- ICAM2 (138152467): intercellular adhesion molecule 2 [K06523]
- NECTIN2 (138161908): poliovirus receptor-related protein 2 [K06531]
- 138161924: poliovirus receptor-related protein 2 [K06531]
- L1CAM (138177319): L1 cell adhesion molecule [K06550]
- CD209 (138177308): C-type lectin domain family 4 member L/M [K06563]
- 138141994: lymphocyte antigen 9 [K06570]
- CD244 (138141992): natural killer cell receptor 2B4 [K06582]
- NECTIN3 (138147380): poliovirus receptor-related protein 3 [K06592]
- NECTIN4 (138147840): poliovirus receptor-related 4 [K06593]
- ABL1 (138147109): (RefSeq) tyrosine-protein kinase ABL1 isoform X1 [K06619; EC 2.7.10.2]
- NRP1 (138159996): neuropilin 1 [K06724]
- 138141993: SLAM family member 7 [K06733]
- JAM2 (138142048): junctional adhesion molecule 2 [K06735]
- CDH2 (138170479): cadherin 2, type 1, N-cadherin [K06736]
- ROBO1 (138171173): roundabout, axon guidance receptor 1 [K06753]
- ROBO2 (138171178): roundabout, axon guidance receptor 2 [K06754]
- ROBO3 (138154772): roundabout, axon guidance receptor 3 [K06755]
- NRCAM (138176260): neuronal cell adhesion molecule [K06756]
- NFASC (138151151): neurofascin [K06757]
- CNTN1 (138166392): contactin 1 [K06759]
- DCC (138172340): deleted in colorectal carcinoma [K06765]
- 138173606: deleted in colorectal carcinoma [K06765]
- MPZ (138147951): myelin protein zero [K06770]
- MAG (138154087): myelin associated glycoprotein [K06771]
- PTPRD (138163215): receptor-type tyrosine-protein phosphatase delta [K06777; EC 3.1.3.48]
- PTPRS (138160207): receptor-type tyrosine-protein phosphatase S [K06778; EC 3.1.3.48]
- CADM3 (138141969): cell adhesion molecule 3 [K06780]
- CADM1 (138155170): cell adhesion molecule 1 [K06781]
- CADM2 (138165583): cell adhesion molecule 2 [K06782]
- CADM4 (138161403): cell adhesion molecule 4 [K06783]
- JAM3 (138155073): junctional adhesion molecule 3 [K06785]
- CXADR (138151425): coxsackievirus and adenovirus receptor [K06788]
- CLMP (138147562): adipocyte-specific adhesion molecule [K06789]
- PLXNA3 (138142673): plexin A [K06820]
- PLXNA2 (138151241): plexin A [K06820]
- PLXNA1 (138157998): plexin A [K06820]
- PLXNA4 (138160610): plexin A [K06820]
- SLIT1 (138145477): slit 1 [K06838]
- SLIT2 (138146983): slit 2 [K06839]
- NTN1 (138149893): netrin 1 [K06843]
- FOXO1 (138143406): forkhead box protein O1 [K07201]
- 138154429: tyrosine-protein phosphatase non-receptor type 11 [K07293; EC 3.1.3.48]
- PTPN11 (138156330): tyrosine-protein phosphatase non-receptor type 11 [K07293; EC 3.1.3.48]
- LCP2 (138172665): lymphocyte cytosolic protein 2 [K07361]
- NCK1 (138142846): NCK adaptor protein 1 [K07365]
- 138151099: tubulin alpha-8 chain [K07374]
- 138164673: tubulin alpha-1A chain [K07374]
- 138164679: tubulin alpha-1B chain [K07374]
- 138165900: tubulin alpha-8 chain [K07374]
- 138171337: tubulin alpha-3 chain [K07374]
- TUBA4A (138174309): tubulin alpha-4A chain [K07374]
- TUBB1 (138149462): tubulin beta [K07375]
- TUBB4B (138149570): tubulin beta [K07375]
- TUBB (138149949): tubulin beta [K07375]
- TUBB4A (138157358): tubulin beta [K07375]
- TUBB3 (138159512): tubulin beta [K07375]
- TUBB6 (138170353): tubulin beta [K07375]
- 138173540: tubulin beta [K07375]
- 138173547: tubulin beta [K07375]
- NLGN4X (138149671): neuroligin [K07378]
- NLGN1 (138157804): neuroligin [K07378]
- NLGN2 (138173961): neuroligin [K07378]
- CNTNAP1 (138145943): contactin associated protein 1 [K07379]
- UNC5B (138148447): netrin receptor unc-5 [K07521]
- UNC5D (138152133): netrin receptor unc-5 [K07521]
- UNC5A (138153391): netrin receptor unc-5 [K07521]
- UNC5C (138165959): netrin receptor unc-5 [K07521]
- LRRC4C (138163843): netrin-G1 ligand [K07523]
- RAP1B (138155820): Ras-related protein Rap-1B [K07836]
- ARF6 (138156844): ADP-ribosylation factor 6 [K07941]
- SH2D1B (138166203): SH2 domain-containing protein 1B [K07989]
- SH2D1A (138150641): SH2 domain-containing protein 1A [K07990]
- EZR (138147776): ezrin [K08007]
- RAPGEF2 (138168349): Rap guanine nucleotide exchange factor 2 [K08018]
- RAPGEF6 (138164210): Rap guanine nucleotide exchange factor 6 [K08020]
- PTPRZ1 (138160540): receptor-type tyrosine-protein phosphatase zeta [K08114; EC 3.1.3.48]
- TRIO (138171849): (RefSeq) triple functional domain protein isoform X1 [K08810; EC 2.7.11.1]
- ANK2 (138166908): ankyrin-2 [K09255]
- ANK3 (138172178): ankyrin-3 [K09259]
- MYH9 (138156629): myosin heavy chain 9/10/11/14 [K10352]
- MYH11 (138160008): myosin heavy chain 9/10/11/14 [K10352]
- MYH14 (138170846): myosin heavy chain 9/10/11/14 [K10352]
- MYH10 (138174014): myosin heavy chain 9/10/11/14 [K10352]
- 138143361: dynein light chain 1, cytoplasmic-like [K10418]
- 138143548: dynein light chain 1, cytoplasmic-like [K10418]
- 138153119: dynein light chain 1, cytoplasmic-like [K10418]
- MYL9 (138153557): myosin regulatory light chain 9 [K12755]
- CD2AP (138144515): CD2-associated protein [K13738]
- RIMS1 (138145383): regulating synaptic membrane exocytosis protein 1 [K15291]
- ERC1 (138165925): ELKS/RAB6-interacting/CAST family member 1 [K16072]
- 138143274: T-cell immunoreceptor with Ig and ITIM domains [K16350]
- TIGIT (138147517): T-cell immunoreceptor with Ig and ITIM domains [K16350]
- LRRC4B (138172386): netrin-G3 ligand [K16360]
- CRTAM (138147677): cytotoxic and regulatory T-cell molecule [K16361]
- GLDN (138168992): gliomedin [K16364]
- IQGAP1 (138148577): Ras GTPase-activating-like protein IQGAP1 [K16848]
- ACTR2 (138146842): actin-related protein 2 [K17260]
- 138175813: protein kinase C theta type [K18052; EC 2.7.11.13]
- 138176134: protein kinase C theta type [K18052; EC 2.7.11.13]
- NPHS2 (138144172): podocin [K18268]
- 138146099: actin-related protein 3 [K18584]
- ACTR3B (138158214): actin-related protein 3 [K18584]
- PMP22 (138152652): peripheral myelin protein 22 [K19289]
- PRKCB (138175800): (RefSeq) protein kinase C beta type isoform X1 [K19662; EC 2.7.11.13]
- PRKCG (138173391): (RefSeq) protein kinase C gamma type [K19663; EC 2.7.11.13]
- MTSS1 (138155819): metastasis suppressor protein 1 [K20128]
- MTSS2 (138160837): metastasis suppressor protein 1 [K20128]
- DOK2 (138152059): docking protein 2 [K20234]
- GRIP1 (138155748): glutamate receptor-interacting protein [K20251]
- GRIP2 (138158018): glutamate receptor-interacting protein [K20251]
- CASKIN1 (138142180): CASK-interacting protein [K21952]
- CASKIN2 (138152516): CASK-interacting protein [K21952]
- WASL (138160549): neural Wiskott-Aldrich syndrome protein [K23612]
- SPTBN2 (138144901): spectrin beta, non-erythrocytic 2 [K23932]
- EPB41L2 (138153168): band 4.1-like protein 1/2/3 [K23961]
- EPB41L1 (138153499): band 4.1-like protein 1/2/3 [K23961]
- EPB41L3 (138170395): band 4.1-like protein 1/2/3 [K23961]
- MPP3 (138145904): MAGUK p55 subfamily member 3 [K24049]
- NPHS1 (138154159): nephrin [K24496]
- 138170691: myelin P2 protein [K24977]
- SLITRK1 (138142741): SLIT and NTRK-like protein 1 [K25832]
- SLITRK2 (138150549): SLIT and NTRK-like protein 2 [K25833]
- SLITRK3 (138157753): SLIT and NTRK-like protein 3 [K25834]
- SLITRK5 (138145668): SLIT and NTRK-like protein 5 [K25836]
- SLITRK6 (138174643): SLIT and NTRK-like protein 6 [K25837]
- PPFIA1 (138144952): liprin-alpha [K26226]
- PPFIA4 (138151110): liprin-alpha [K26226]
- PPFIA2 (138166368): liprin-alpha [K26226]
- PPFIA3 (138173355): liprin-alpha [K26226]
- JAML (138145065): junctional adhesion molecule-like [K28137]
- PALS2 (138161782): MAGUK p55 subfamily member 6 [K28619]
